Organism: Solanum tuberosum

Inferred computationally, by protein orthology, from the curated rice pathway; names of forms and residue numbers follow that pathway's proteins.

Steps:

Step 1: Conversion of Glu-6P into Inositol-3P
Inputs: Glc6P
Outputs: I3P
Compartment: cytosol
Catalyst: Homologues of MIPS1, inositol-3-phosphate synthase activity (EC 5.5.1.4)
Where:
  Glc6P = D-glucopyranose 6-phosphate
  I3P = 1D-myo-inositol 3-phosphate
  Homologues of MIPS1 = any of LOC102577590, LOC102598817

Members (2): LOC102577590, LOC102598817

Pathway: Myo-inositol biosynthesis
Plant Reactome R-STU-1119378; GO: inositol biosynthetic process (GO:0006021)

Parent pathway: Secondary metabolism